Heme O biosynthesis in Hafnia paralvei

Class: Porphyrin-containing compound metabolism. Proteins placed by automatic annotation (unreviewed entries).

Sub-pathway: heme O from protoheme
Step 1 of 1: heme o synthase (EC 2.5.1.141). Genes: cyoE (CJD50_20550, A0A2A2M7E8)
  heme b + (2E,6E)-farnesyl diphosphate + H2O = Fe(II)-heme o + diphosphate [RHEA:28070]
